A KEGG organism pathway
Organism: Xenorhabdus nematophila ATCC 19061 (Prokaryotes > Bacteria > Enterobacteria > Xenorhabdus)
Genes are placed on KEGG's reference pathway by orthology. The organism may not use every step.

[Reactions]
* L-Arginine <=> D-Arginine (R00567, EC 5.1.1.10). Catalysed by amino-acid racemase: XNC1_4208.
* L-Alanine <=> D-Alanine (R00401, EC 5.1.1.1). Catalysed by alanine racemase: dadX (XNC1_2512), alr (XNC1_3919).
* D-Alanine => D-Alanyl-D-alanine. ATP + 2 D-Alanine <=> ADP + Orthophosphate + D-Alanyl-D-alanine (R01150, EC 6.3.2.4). Catalysed by D-alanine-D-alanine ligase: ddlB (XNC1_1059).
* L-Aspartate <=> D-Aspartate (R00491, EC 5.1.1.13). Catalysed by aspartate racemase: XNC1_4228.
* L-Glutamine <=> D-Glutamine (R00579, EC 5.1.1.10). Catalysed by amino-acid racemase: XNC1_4208.
* D-Glutamine => D-Glutamate. D-Glutamine + H2O <=> D-Glutamate + Ammonia (R01579, EC 3.5.1.2). Catalysed by glutaminase: yneH (XNC1_3122).
* D-Glutamate => UDP-N-acetylmuramoyl-L-alanyl-D-glutamate. ATP + UDP-N-acetylmuramoyl-L-alanine + D-Glutamate <=> ADP + Orthophosphate + UDP-N-acetylmuramoyl-L-alanyl-D-glutamate (R02783, EC 6.3.2.9). Catalysed by UDP-N-acetylmuramoylalanine--D-glutamate ligase: murD (XNC1_1055).
* L-Glutamate <=> D-Glutamate (R00260, EC 5.1.1.3). Catalysed by glutamate racemase: murI (XNC1_0279).
* L-Serine <=> D-Serine (R00589, EC 5.1.1.10). Catalysed by amino-acid racemase: XNC1_4208.
* L-Ornithine <=> D-Ornithine (R00672, EC 5.1.1.10). Catalysed by amino-acid racemase: XNC1_4208.
* D-Phenylalanine => Phenylpyruvate. D-Phenylalanine + H2O + Quinone <=> Phenylpyruvate + Ammonia + Hydroquinone (R01374, EC 1.4.5.1). Catalysed by D-amino-acid dehydrogenase: dadA (XNC1_2513).
* L-Cysteine <=> D-Cysteine (R00903, EC 5.1.1.10). Catalysed by amino-acid racemase: XNC1_4208.
* D-Cysteine => Pyruvate. D-Cysteine + H2O <=> Hydrogen sulfide + Ammonia + Pyruvate (R01874, EC 4.4.1.15). Catalysed by D-cysteine desulfhydrase: XNC1_0548.
* LL-2,6-Diaminoheptanedioate <=> meso-2,6-Diaminoheptanedioate (R02735, EC 5.1.1.7). Catalysed by diaminopimelate epimerase: dapF (XNC1_0409).
* meso-2,6-Diaminoheptanedioate => L-Lysine. meso-2,6-Diaminoheptanedioate <=> L-Lysine + CO2 (R00451, EC 4.1.1.20). Catalysed by diaminopimelate decarboxylase: lysA (XNC1_3042).
* L-Lysine <=> D-Lysine (R00460, EC 5.1.1.10). Catalysed by amino-acid racemase: XNC1_4208.

[Compounds on the reference map, across all species]
Pyruvate; L-Glutamate; 2-Oxoglutarate; Oxaloacetate; Glycine; L-Alanine; L-Lysine; L-Aspartate; L-Arginine; L-Glutamine; L-Serine; L-Methionine; L-Ornithine; L-Phenylalanine; Acetaldehyde; L-Cysteine; D-Alanine; Putrescine; L-Histidine; L-Proline; Phenylpyruvate; L-Threonine; D-Glutamate; D-Aspartate; 5-Aminopentanoate; 2,5-Dioxopentanoate; D-Ornithine; N-Acetyl-L-glutamate; LL-2,6-Diaminoheptanedioate; meso-2,6-Diaminoheptanedioate; UDP-N-acetylmuramoyl-L-alanyl-D-glutamate; D-Lysine; D-Serine; D-Proline; D-Arginine; D-Cysteine; D-Glutamine; D-Threonine; D-Methionine; D-Alanyl-D-alanine; 5-Amino-2-oxopentanoic acid; Hydroxyproline; 4-Methylthio-2-oxobutanoic acid; Bacitracin; Cadaverine; D-Lombricine; 5-Oxo-D-proline; D-Phenylalanine; N-Phospho-D-lombricine; 6-Amino-2-oxohexanoate; 2-Amino-4-oxopentanoic acid; cis-4-Hydroxy-D-proline; 1-Pyrroline-2-carboxylate; 5-Guanidino-2-oxopentanoate; 5-D-Glutamyl-D-glutamyl-peptide; (2R,4S)-2,4-Diaminopentanoate; O-D-Alanyl-poly(ribitol phosphate); 1-Pyrroline-4-hydroxy-2-carboxylate; D-Alanyl-alanyl-poly(glycerolphosphate); (2R,5S)-2,5-Diaminohexanoate; N-Acetyl-D-phenylalanine; 2-Amino-5-oxohexanoate; Linatine; 2-Oxo-4-hydroxy-5-aminovalerate; Pyrrole-2-carboxylate; D-Histidine; Staphylopine; (2S)-2-Amino-4-{[(1R)-1-carboxy-2-(1H-imidazol-4-yl)ethyl]amino}butanoate; N-Acetyl-D-glutamate

Name of this pathway: D-Amino acid metabolism - Xenorhabdus nematophila ATCC 19061
KEGG pathway xne00470
Class: Metabolism > Metabolism of other amino acids

[Related pathways]
* Glycolysis / Gluconeogenesis; Citrate cycle (TCA cycle); Alanine, aspartate and glutamate metabolism; Glycine, serine and threonine metabolism; Cysteine and methionine metabolism; Lysine biosynthesis; Lysine degradation; Arginine and proline metabolism; Histidine metabolism; Phenylalanine metabolism; Peptidoglycan biosynthesis; Pyruvate metabolism
